Molybdopterin biosynthesis in Erythrobacter neustonensis

Class: Cofactor biosynthesis. Proteins placed by automatic annotation (unreviewed entries).

Member: molybdopterin synthase (EC 2.8.1.12). Genes: A9D12_09840 (A0A192D5P4)
  2 [molybdopterin-synthase sulfur-carrier protein]-C-terminal-Gly-aminoethanethioate + cyclic pyranopterin phosphate + H2O = molybdopterin + 2 [molybdopterin-synthase sulfur-carrier protein]-C-terminal Gly-Gly + 2 H(+) [RHEA:26333]
Member: molybdopterin molybdotransferase (EC 2.10.1.1). Genes: A9D12_12535 (A0A192D693)
  adenylyl-molybdopterin + molybdate = Mo-molybdopterin + AMP + H(+) [RHEA:35047]
Member: GTP 3',8-cyclase (EC 4.1.99.22). Genes: moaA (A9D12_09830, A0A192D8S1)
  GTP + AH2 + S-adenosyl-L-methionine = (8S)-3',8-cyclo-7,8-dihydroguanosine 5'-triphosphate + 5'-deoxyadenosine + L-methionine + A + H(+) [RHEA:49576]
Member: cyclic pyranopterin monophosphate synthase (EC 4.6.1.17). Genes: moaC (A9D12_12530, A0A192D780)
  (8S)-3',8-cyclo-7,8-dihydroguanosine 5'-triphosphate = cyclic pyranopterin phosphate + diphosphate [RHEA:49580]
Other members. Genes: A9D12_12900 (A0A192D5C1)
